A KEGG organism pathway
Organism: Aptenodytes forsteri (emperor penguin) (Eukaryotes > Animals > Birds > other Neoaves)
Derived from the reference map by orthology, which does not show that the pathway is active here.
Only part of this genome's gene assignments is listed here.

## Interactions and regulation (reference wiring, genes placed by orthology)
The complex of WASF1 + ABI2 + NCKAP1/103894938 [NCKAP1] + CYFIP1/CYFIP2 activates ARPC5 group (ARPC5, ARPC5L, ARPC3, ARPC1A, ARPC1B, ACTR3B, ACTR3, ACTR2, ARPC2).
ARPC5 group activates ACTG1/ACTB/103898570 [ACTB_G1].
WNT16 group (WNT16, WNT4, WNT1, WNT2B, WNT2, WNT3A, WNT3, WNT5B, WNT5A, WNT6, WNT7B, WNT10A, WNT11, WNT9A, WNT9B, 103905496 [WNT4], 103898433 [WNT7], 103906228 [WNT11]) activates the complex of LRP5/LRP6 + FZD10 group (FZD10, FZD9, FZD2, FZD8, FZD5, FZD3, FZD1, FZD7, FZD4, FZD6).
The complex of LRP5/LRP6 + FZD10 group activates DVL1/DVL3.
DVL1/DVL3 inhibits the complex of GSK3B + AXIN1/AXIN2 + APC2/APC.
CDH2 group (CDH2, CDH4, CDH5, CDH7, CDH11, CDH13, CDH17, CDH18, CDH20, CDH19, CDH26, CDH23, CDH22, CDH1, 103907313 [CDH3], 103898882 [CDH10], 103897022 [CDH12]) dissociates from CTNND1/CTNND2 and CTNNB1.
CTNND1/CTNND2 activates VAV3/VAV2/103894332 [VAV].
CTNND1/CTNND2 inhibits RHOA.
VAV3/VAV2/103894332 [VAV] activates CDC42 and RAC2/RAC3/103900882 [RAC1].
RHOA activates ROCK1/ROCK2.
ROCK1/ROCK2 indirectly activates IKBKB/103895497 [IKBKA].
CTNNB1 indirectly activates CTNNB1.
CTNNB1 dissociates from CTNNA1/CTNNA3/103908339 [CTNNA].
CTNNB1 activates the complex of LEF1 group (LEF1, TCF7, TCF7L2, TCF7L1) + CREBBP/EP300.
CTNNA1/CTNNA3/103908339 [CTNNA] inhibits IKBKB/103895497 [IKBKA].
GSK3B inhibits CTNNB1 by phosphorylation.
The complex of 103902517 [PCDHA] + 103902519 [PCDHB]/103902520 [PCDHB] + 103898304 [PCDHGC]/103898306 [PCDHGB] inhibits PTK2B and PTK2.
PTK2B inhibits RAC2/RAC3/103900882 [RAC1].
PTK2B inhibits GSK3B by phosphorylation.
RAC2/RAC3/103900882 [RAC1] activates WASF1.
103898304 [PCDHGC] indirectly activates AXIN1/AXIN2.
AXIN1/AXIN2 activates the complex of GSK3B + APC2/APC + CSNK1A1.
103898304 [PCDHGC]/103898306 [PCDHGB] inhibits CTNNB1.
CDH2 group binds CTNNB1, JUP and CTNND1/CTNND2.
CDH2 group activates EGFR, FGFR1, MET, FLT4/KDR, IGF1R and PDGFRA/PDGFRB.
CTNND1/CTNND2 activates ARHGAP35.
ARHGAP35 inhibits RHOA.
JUP binds CTNNA1/CTNNA3/103908339 [CTNNA].
CTNNA1/CTNNA3/103908339 [CTNNA] binds WTIP, ACTG1/ACTB/103898570 [ACTB_G1] and FMN1 group (FMN1, AFDN, LIMA1, TJP1, VCL, ACTN1, 103904804 [ACTN1_4]).
CTNNA1/CTNNA3/103908339 [CTNNA] activates the complex of WWC1 + NF2/103905626 [NF2].
WTIP indirectly activates the complex of TEAD3/TEAD1/TEAD4 + YAP1/WWTR1.
WTIP inhibits the complex of LATS2/LATS1 + MOB1B/103903599 [MOB1].
The complex of LATS2/LATS1 + MOB1B/103903599 [MOB1] inhibits the complex of TEAD3/TEAD1/TEAD4 + YAP1/WWTR1 by phosphorylation.
FMN1 group binds ACTG1/ACTB/103898570 [ACTB_G1].
CTNNB1 binds CTNNA1/CTNNA3/103908339 [CTNNA].
WWC1 activates the complex of LATS2/LATS1 + MOB1B/103903599 [MOB1].
NF2/103905626 [NF2] activates the complex of SAV1 + STK3.
The complex of SAV1 + STK3 activates LATS2/LATS1 by phosphorylation.
PCDH9 group (PCDH9, PCDH20, PCDH7, PCDH1, 103899476 [PCDHD1]) inhibits PPP1CB/PPP1CC and CTNNB1.
PCDH8 group (PCDH8, PCDH17, PCDH12, PCDH19, PCDH18, PCDH10, 103899562 [PCDH12_17_18]) indirectly activates the complex of GSK3B + APC2/APC + CSNK1A1.
PCDH8 group activates TAOK1/TAOK3.
PCDH8 group binds CDH2/CDH11.
TAOK1/TAOK3 activates MAP2K3 by phosphorylation.
MAP2K3 activates MAPK13 group (MAPK13, MAPK14, MAPK12, MAPK11) by phosphorylation.
MAPK13 group activates the complex of CDH2 + PCDH8 group + TAOK1/TAOK3.
EGFR indirectly activates RRAS2 group (RRAS2, MRAS, HRAS, KRAS, NRAS).
RRAS2 group activates RAF1.
RAF1 activates MAP2K1/MAP2K2 by phosphorylation.
MAP2K1/MAP2K2 activates MAPK1 by phosphorylation.
PCDH8 group binds CDH2 and the complex of WASF1 + ABI2 + NCKAP1/103894938 [NCKAP1] + CYFIP1/CYFIP2.
The complex of WASF1 + ABI2 + NCKAP1/103894938 [NCKAP1] + CYFIP1/CYFIP2 activates ARPC5 group.
ACTG1/ACTB/103898570 [ACTB_G1] indirectly activates CDH2 and GABRA5 group (GABRA5, GABRA2, GABRA4, GABRA1, GABRA6, GABRB3, GABRB1, GABRB2, GABRD, GABRG3, GABRG1, GABRG2, GABRP, 103895675 [GABRA], 103895712 [GABRE], 103897677 [GABRP], 103895674 [GABRQ]).
PCDH8 group binds GABRA5 group.
ERBIN inhibits SHOC2.
SHOC2 activates RRAS2 group.
PKP1 inhibits the complex of YWHAQ group (YWHAQ, YWHAZ, YWHAB, YWHAE, YWHAH, 103895754 [YWHAG_H]) + YAP1/WWTR1.
PKP2 indirectly activates YAP1/WWTR1.
PCDH15 binds CDH23.
CDH23 binds USH1C/USH1G.
USH1C/USH1G binds MYO1B group (MYO1B, MYO1E, MYO1F, MYO1A, MYO1H, MYO1G, MYO1C, MYO1D, MYO7A).
CDH23 binds PCDH15.
PCDH15 binds the complex of LHFPL2/LHFPL3/LHFPL6 + TMIE + TMC3 group (TMC3, TMC6, TMC5, TMC7, TMC1, TMC2) + CIB2.
WNT16 group activates the complex of LRP5/LRP6 + FZD10 group.
The complex of LRP5/LRP6 + FZD10 group indirectly activates CTNNB1.
CTNNB1 activates the complex of LEF1 group + CREBBP/EP300.
The complex of DSG2/103904252 [DSG4] + DSC1 binds the complex of PKP3/PKP1/PKP2 + DSP + JUP.
The complex of DSG2/103904252 [DSG4] + DSC1 indirectly activates GJA1 and SCN3B group (SCN3B, SCN2B, SCN4B, 103905978 [SCN5A]).
The complex of PKP3/PKP1/PKP2 + DSP + JUP binds KRT20 group (KRT20, KRT23, KRT80, DES, VIM, 103901557 [KRT1], 103901601 [KRT1], 103901618 [KRT1], 103901626 [KRT1], 103901635 [KRT1], 103901647 [KRT1], 103901657 [KRT1], 103901666 [KRT1], 103901675 [KRT1], 103901686 [KRT1], 103902142 [KRT1], 103902145 [KRT1], 103904426 [KRT2], 103904435 [KRT2], 103904443 [KRT2], 103904454 [KRT2], 103904462 [KRT2], 103904554 [KRT2], 103904565 [KRT2], 103904576 [KRT2], 103904595 [KRT2], 103904605 [KRT2], 103904615 [KRT2], 103904625 [KRT2], 103904635 [KRT2], 103904645 [KRT2], 103904656 [KRT2]).
JUP inhibits CTNNB1.
DCHS1/DCHS2 binds FAT4.
FAT4 binds AMOTL1/AMOTL2, the complex of MPDZ + PALS1 and ATN1/103894746 [RERE].
CELSR3/CELSR1/103901071 [CELSR2] binds the complex of CELSR3/CELSR1/103901071 [CELSR2] + VANGL2/VANGL1.
FAT1/FAT2/FAT3 binds ATN1/103894746 [RERE], ABI2 group (ABI2, NCKAP1, CYFIP1, CYFIP2, WASF1, 103894938 [NCKAP1]) and EVL/ENAH.
VANGL2/VANGL1 activates PRICKLE2/PRICKLE1.
WNT5B group (WNT5B, WNT5A, WNT11, 103906228 [WNT11]) activates the complex of CELSR3/CELSR1/103901071 [CELSR2] + FZD10 group.
The complex of CELSR3/CELSR1/103901071 [CELSR2] + FZD10 group activates the complex of DVL1/DVL3 + ANKRD6.
The complex of DVL1/DVL3 + ANKRD6 activates DAAM2/DAAM1.
The complex of DVL1/DVL3 + ANKRD6 indirectly activates RAC2/RAC3/103900882 [RAC1].
DAAM2/DAAM1 dissociates from RHOA.
RHOA indirectly activates MAPK8/MAPK10/MAPK9.
RAC2/RAC3/103900882 [RAC1] indirectly activates MAPK8/MAPK10/MAPK9.

## Genes
WNT2B (103893566): wingless-type MMTV integration site family, member 2 [K00182]
WNT2 (103905267): wingless-type MMTV integration site family, member 2 [K00182]
WNT3A (103896173): wingless-type MMTV integration site family, member 3 [K00312]
WNT3 (103906033): wingless-type MMTV integration site family, member 3 [K00312]
103905496: wingless-type MMTV integration site family, member 4 [K00408]
WNT4 (103906928): wingless-type MMTV integration site family, member 4 [K00408]
WNT5B (103898644): wingless-type MMTV integration site family, member 5 [K00444]
WNT5A (103903294): wingless-type MMTV integration site family, member 5 [K00444]
WNT6 (103895375): wingless-type MMTV integration site family, member 6 [K00445]
103898433: wingless-type MMTV integration site family, member 7 [K00572]
WNT7B (103901358): wingless-type MMTV integration site family, member 7 [K00572]
WNT9A (103896174): wingless-type MMTV integration site family, member 9 [K01064]
WNT9B (103906077): wingless-type MMTV integration site family, member 9 [K01064]
WNT10A (103895440): wingless-type MMTV integration site family, member 10 [K01357]
WNT11 (103904622): wingless-type MMTV integration site family, member 11 [K01384]
103906228: wingless-type MMTV integration site family, member 11 [K01384]
WNT16 (103905264): wingless-type MMTV integration site family, member 16 [K01558]
APC2 (103899402): LOW QUALITY PROTEIN: adenomatous polyposis coli protein 2 [K02085]
APC (103903049): adenomatous polyposis coli protein isoform X2 [K02085]
CTNNB1 (103907989): catenin beta 1 [K02105]
AXIN1 (103897631): axin 1 [K02157]
FZD2 (103906042): frizzled-2 isoform X1 [K02235]
FZD3 (103902389): frizzled-3 [K02329]
DVL1 (103894729): segment polarity protein dishevelled [K02353]
DVL3 (103901500): segment polarity protein dishevelled [K02353]
FZD4 (103904769): frizzled-4 [K02354]
FZD8 (103898420): frizzled-8 [K02375]
FZD5 (103903493): frizzled-5 [K02375]
FZD6 (103897152): frizzled-6 [K02376]
FZD1 (103895972): frizzled-1 [K02432]
FZD7 (103903496): frizzled-7 [K02432]
NFKB1 (103894216): nuclear factor NF-kappa-B p105 subunit [K02580]
TCF7 (103904439): transcription factor 7 [K02620]
HRAS (103896209): GTPase HRas [K02833]
FZD10 (103894894): frizzled-10 [K02842]
FZD9 (103896563): frizzled-9 [K02842]
LRP5 (103896205): low-density lipoprotein receptor-related protein 5 [K03068]
LRP6 (103902483): low-density lipoprotein receptor-related protein 6 [K03068]
GSK3B (103895173): glycogen synthase kinase-3 beta [K03083; EC 2.7.11.26]
WNT1 (103903433): wingless-type MMTV integration site family, member 1 [K03209]
EGFR (103895453): epidermal growth factor receptor isoform X1 [K04361; EC 2.7.10.1]
FGFR1 (103897295): fibroblast growth factor receptor 1 [K04362; EC 2.7.10.1]
PDGFRA (103897403): platelet-derived growth factor receptor alpha [K04363; EC 2.7.10.1]
RAF1 (103905412): RAF proto-oncogene serine/threonine-protein kinase isoform X2 [K04366; EC 2.7.11.1]
MAP2K1 (103899919): dual specificity mitogen-activated protein kinase kinase 1 [K04368; EC 2.7.12.2]
MAP2K2 (103900480): dual specificity mitogen-activated protein kinase kinase 2 [K04369; EC 2.7.12.2]
MAPK1 (103900168): LOW QUALITY PROTEIN: mitogen-activated protein kinase 1 [K04371; EC 2.7.11.24]
AXIN2 (103902426): axin-2 [K04385]
103900882: ras-related C3 botulinum toxin substrate 1 [K04392]
CDC42 (103906913): cell division control protein 42 homolog isoform X1 [K04393]
STK3 (103895810): serine/threonine kinase 3 [K04412]
TAOK1 (103897980): thousand and one amino acid protein kinase [K04429; EC 2.7.11.1]
TAOK3 (103905785): thousand and one amino acid protein kinase [K04429; EC 2.7.11.1]
MAP2K3 (103904894): dual specificity mitogen-activated protein kinase kinase 3 isoform X1 [K04432; EC 2.7.12.2]
MAPK8 (103897639): mitogen-activated protein kinase 8 isoform X2 [K04440; EC 2.7.11.24]
MAPK10 (103899746): mitogen-activated protein kinase 10 [K04440; EC 2.7.11.24]
MAPK9 (103904405): mitogen-activated protein kinase 9 isoform X1 [K04440; EC 2.7.11.24]
MAPK13 (103893653): mitogen-activated protein kinase 13 isoform X2 [K04441; EC 2.7.11.24]
MAPK14 (103893654): mitogen-activated protein kinase 14 [K04441; EC 2.7.11.24]
MAPK12 (103905253): mitogen-activated protein kinase 12 [K04441; EC 2.7.11.24]
MAPK11 (103905254): mitogen-activated protein kinase 11 [K04441; EC 2.7.11.24]
103895497: inhibitor of nuclear factor kappa-B kinase subunit alpha [K04467; EC 2.7.11.10]
TCF7L1 (103904221): transcription factor 7-like 1 [K04490]
TCF7L2 (103897740): transcription factor 7-like 2 [K04491]
LEF1 (103894233): lymphoid enhancer-binding factor 1 [K04492]
CREBBP (103897473): CREB-binding protein [K04498; EC 2.3.1.48]
EP300 (103907771): histone acetyltransferase p300 isoform X1 [K04498; EC 2.3.1.48]
PSEN1 (103898889): presenilin 1 [K04505; EC 3.4.23.-]
VANGL2 (103893969): vang-like [K04510]
VANGL1 (103895023): vang-like [K04510]
PRICKLE2 (103903226): prickle [K04511]
PRICKLE1 (103904735): prickle [K04511]
DAAM2 (103902660): disheveled-associated activator of morphogenesis 2 [K04512]
DAAM1 (103903402): disheveled-associated activator of morphogenesis 1 [K04512]
RHOA (103903303): transforming protein RhoA [K04513]
ROCK1 (103904234): rho-associated protein kinase 1 isoform X2 [K04514; EC 2.7.11.39]
PSEN2 (103904173): presenilin 2 [K04522; EC 3.4.23.-]
CELSR1 (103906952): cadherin EGF LAG seven-pass G-type receptor 1 [K04600]
103901071: LOW QUALITY PROTEIN: cadherin EGF LAG seven-pass G-type receptor 2 [K04601]
CELSR3 (103903370): cadherin EGF LAG seven-pass G-type receptor 3 [K04602]
103905978: voltage-gated sodium channel type V alpha [K04838]
SCN2B (103894946): voltage-gated sodium channel type II beta [K04846]
SCN3B (103900589): voltage-gated sodium channel type III beta [K04847]
SCN4B (103894953): voltage-gated sodium channel type IV beta [K04848]
IGF1R (103900344): insulin-like growth factor 1 receptor [K05087; EC 2.7.10.1]
PDGFRB (103904388): platelet-derived growth factor receptor beta [K05089; EC 2.7.10.1]
FLT4 (103904561): FMS-like tyrosine kinase 4 [K05097; EC 2.7.10.1]
KDR (103897440): vascular endothelial growth factor receptor 2 [K05098; EC 2.7.10.1]
MET (103905227): proto-oncogene tyrosine-protein kinase Met [K05099; EC 2.7.10.1]
RYK (103903741): RYK receptor-like tyrosine kinase [K05128; EC 2.7.10.1]
103895675: gamma-aminobutyric acid receptor subunit alpha [K05175]
GABRA5 (103900623): gamma-aminobutyric acid receptor subunit alpha [K05175]
GABRA2 (103902526): gamma-aminobutyric acid receptor subunit alpha [K05175]
GABRA4 (103902532): gamma-aminobutyric acid receptor subunit alpha [K05175]
GABRA1 (103904289): gamma-aminobutyric acid receptor subunit alpha [K05175]
GABRA6 (103904290): gamma-aminobutyric acid receptor subunit alpha [K05175]
GABRB3 (103900622): gamma-aminobutyric acid receptor subunit beta [K05181]
GABRB1 (103902527): gamma-aminobutyric acid receptor subunit beta [K05181]
GABRB2 (103904291): gamma-aminobutyric acid receptor subunit beta [K05181]
GABRD (103894710): gamma-aminobutyric acid receptor subunit delta [K05184]
103895712: gamma-aminobutyric acid receptor subunit epsilon [K05185]
GABRG3 (103900624): gamma-aminobutyric acid receptor subunit gamma [K05186]
GABRG1 (103902531): gamma-aminobutyric acid receptor subunit gamma [K05186]
GABRG2 (103904487): gamma-aminobutyric acid receptor subunit gamma [K05186]
103897677: gamma-aminobutyric acid receptor subunit pi [K05189]
GABRP (103904274): gamma-aminobutyric acid receptor subunit pi [K05189]
103895674: gamma-aminobutyric acid receptor subunit theta [K05192]
ATN1 (103905504): atrophin-1 (dentatorubral-pallidoluysian atrophy protein) [K05626]
103894746: arginine-glutamic acid dipeptide repeats protein [K05628]
CDH1 (103907312): cadherin-1 [K05689]
CTNND1 (103908506): catenin (cadherin-associated protein), delta 1 [K05690]
CTNNA1 (103893900): catenin alpha [K05691]
CTNNA3 (103908193): catenin alpha [K05691]
103908339: catenin alpha [K05691]
103898570: actin, cytoplasmic type 5 [K05692]
ACTG1 (103902451): actin, cytoplasmic 2 [K05692]
ACTB (103904881): actin, cytoplasmic 1 isoform X1 [K05692]
ACTN1 (103898910): alpha-actinin-1 isoform X1 [K05699]
103904804: alpha-actinin-4 [K05699]
VCL (103897805): vinculin isoform X1 [K05700]
TJP1 (103899804): tight junction protein ZO-1 isoform X1 [K05701]
AFDN (103900957): afadin [K05702]
PTK2 (103903803): focal adhesion kinase 1 [K05725; EC 2.7.10.2]
103894332: guanine nucleotide exchange factor VAV [K05730]
VAV3 (103902179): guanine nucleotide exchange factor VAV [K05730]
VAV2 (103905397): guanine nucleotide exchange factor VAV [K05730]
ARHGAP35 (103900928): rho GTPase-activating protein 35 [K05732]
ENAH (103894456): enabled [K05746]
CYFIP1 (103900629): cytoplasmic FMR1 interacting protein [K05749]
CYFIP2 (103904349): cytoplasmic FMR1 interacting protein [K05749]
103894938: NCK-associated protein 1 [K05750]
NCKAP1 (103900407): NCK-associated protein 1 [K05750]
ABI2 (103907306): abl interactor 2 [K05751]
WASF1 (103907062): WAS protein family, member 1 [K05753]
ARPC5 (103896071): actin-related protein 2/3 complex subunit 5 isoform X2 [K05754]
ARPC5L (103900047): actin-related protein 2/3 complex subunit 5-like protein [K05754]
ARPC3 (103902800): actin-related protein 2/3 complex subunit 3 [K05756]
ARPC1A (103904888): actin-related protein 2/3 complex subunit 1A [K05757]
ARPC1B (103904890): actin-related protein 2/3 complex subunit 1B [K05757]
ARPC2 (103895448): actin-related protein 2/3 complex subunit 2 [K05758]
PTK2B (103895523): focal adhesion kinase 2 [K05871; EC 2.7.10.2]
PALS1 (103902472): MAGUK p55 subfamily member 5 [K06091]
MPDZ (103894814): multiple PDZ domain protein [K06095]
AMOTL1 (103901264): angiomotin like [K06104]
AMOTL2 (103903717): angiomotin like [K06104]
NCSTN (103893974): nicastrin [K06171]
APH1A (103903892): gamma-secretase subunit APH-1 [K06172]
PPP1CB (103902648): LOW QUALITY PROTEIN: serine/threonine-protein phosphatase PP1-beta catalytic subunit [K06269; EC 3.1.3.16]
PPP1CC (103902776): serine/threonine-protein phosphatase PP1-gamma catalytic subunit [K06269; EC 3.1.3.16]
CDH5 (103901894): cadherin-5 [K06533]
YWHAE (103905479): 14-3-3 protein epsilon isoform X1 [K06630]
103903599: MOB kinase activator 1 [K06685]
MOB1B (103906874): MOB kinase activator 1 [K06685]
ADAM10 (103899879): LOW QUALITY PROTEIN: disintegrin and metalloproteinase domain-containing protein 10 [K06704; EC 3.4.24.81]
CDH2 (103904253): cadherin-2 [K06736]
103907313: cadherin 3, type 1, P-cadherin [K06796]
CDH4 (103894542): cadherin 4, type 1, R-cadherin [K06797]
CDH7 (103902959): cadherin 7, type 2 [K06799]
103898882: cadherin 10, type 2, T2-cadherin [K06802]
CDH11 (103901895): cadherin 11, type 2, OB-cadherin [K06803]
103897022: cadherin 12, type 2, N-cadherin 2 [K06804]
CDH18 (103906200): cadherin 18, type 2 [K06805]
CDH19 (103902996): cadherin 19, type 2 [K06806]
CDH20 (103898844): cadherin 20, type 2 [K06807]
CDH13 (103897300): cadherin-13 isoform X2 [K06808]
CDH17 (103895797): cadherin 17, LI cadherin [K06811]
CDH22 (103899126): cadherin 22 [K06812]
CDH23 (103908240): cadherin 23 [K06813]
IKBKB (103901011): inhibitor of nuclear factor kappa-B kinase subunit beta [K07209; EC 2.7.11.10]
GJA1 (103907032): gap junction alpha-1 protein [K07372]
DSG2 (103904251): desmoglein 2 [K07597]
103904252: desmoglein 4 [K07599]
DSC1 (103904217): desmocollin 2 [K07601]
103901557: LOW QUALITY PROTEIN: keratin, type I cytoskeletal 12 [K07604]
KRT20 (103901579): keratin, type I cytoskeletal 20 isoform X1 [K07604]
KRT23 (103901590): LOW QUALITY PROTEIN: keratin, type I cytoskeletal 23 [K07604]
103901601: keratin, type I cytoskeletal 19 isoform X1 [K07604]
103901618: keratin, type I cytoskeletal 13 [K07604]
103901626: keratin, type I cytoskeletal 17 [K07604]
103901635: keratin, type I cytoskeletal 14 isoform X1 [K07604]
103901647: keratin, type I cytoskeletal 13 isoform X1 [K07604]
103901657: keratin, type I cytoskeletal 19 [K07604]
103901666: keratin, type I cytoskeletal 19-like [K07604]
103901675: keratin, type I cytoskeletal 14 [K07604]
103901686: keratin, type I cytoskeletal 14-like [K07604]
103902142: keratin, type I cytoskeletal 15 [K07604]
103902145: LOW QUALITY PROTEIN: keratin, type I cytoskeletal 15-like [K07604]
103904426: keratin, type II cytoskeletal 6C [K07605]
103904435: keratin, type II cytoskeletal 6A [K07605]
103904443: keratin, type II cytoskeletal 6A [K07605]
103904454: keratin, type II cytoskeletal 5 [K07605]
103904462: keratin, type II cytoskeletal cochleal [K07605]
KRT80 (103904470): keratin, type II cytoskeletal 80 [K07605]
103904554: keratin, type II cytoskeletal 4 [K07605]
103904565: LOW QUALITY PROTEIN: keratin, type II cytoskeletal 3-like [K07605]
103904576: keratin, type II cytoskeletal 6C-like [K07605]
103904595: LOW QUALITY PROTEIN: keratin, type II cytoskeletal 4-like [K07605]
103904605: keratin, type II cytoskeletal 4 [K07605]
103904615: keratin, type II cytoskeletal 4 [K07605]
103904625: keratin, type II cytoskeletal 5 isoform X1 [K07605]
103904635: keratin, type II cytoskeletal 6C [K07605]
103904645: LOW QUALITY PROTEIN: keratin, type II cytoskeletal cochleal [K07605]
103904656: keratin, type II cytoskeletal cochleal-like [K07605]
VIM (103895951): vimentin [K07606]
DES (103895363): desmin [K07610]
KRAS (103898696): GTPase KRas isoform X1 [K07827]
NRAS (103893660): GTPase NRas [K07828]
RRAS2 (103906750): ras-related protein R-Ras2 [K07830]
MRAS (103895393): ras-related protein M-Ras [K07831]
RAC2 (103907729): Ras-related C3 botulinum toxin substrate 2 [K07860]
RAC3 (103899000): Ras-related C3 botulinum toxin substrate 3 [K07861]
LATS2 (103898967): serine/threonine-protein kinase LATS1/2 [K08791; EC 2.7.11.1]
LATS1 (103900680): serine/threonine-protein kinase LATS1/2 [K08791; EC 2.7.11.1]
CSNK1A1 (103904494): casein kinase 1, alpha [K08957; EC 2.7.11.1]
TEAD3 (103893649): transcriptional enhancer factor [K09448]
TEAD1 (103906782): transcriptional enhancer factor [K09448]
TEAD4 (103908531): transcriptional enhancer factor [K09448]
JUP (103901704): junction plakoglobin [K10056]
MYO1B (103897149): unconventional myosin-Ib [K10356]
MYO1E (103899877): LOW QUALITY PROTEIN: unconventional myosin-Ie [K10356]
MYO1F (103900471): unconventional myosin-If [K10356]
MYO1A (103901408): unconventional myosin-Ia [K10356]
MYO1H (103902835): unconventional myosin-Ih [K10356]
MYO1G (103903449): LOW QUALITY PROTEIN: unconventional myosin-Ig [K10356]
MYO1C (103905466): unconventional myosin-Ic isoform X1 [K10356]
MYO1D (103906090): unconventional myosin-Id [K10356]
MYO7A (103904631): unconventional myosin-VIIa [K10359]
FMN1 (103904367): formin 1 [K10367]
DSP (103898810): desmoplakin [K10381]
PKP1 (103901059): plakophilin 1 [K10387]
PKP2 (103906430): plakophilin 2 [K12642]
ERBIN (103893373): erbb2-interacting protein [K12796]
YWHAQ (103895862): 14-3-3 protein theta [K16197]
YWHAZ (103897163): 14-3-3 protein zeta/delta [K16197]
YWHAB (103901321): 14-3-3 protein beta/alpha [K16197]
103895754: 14-3-3 protein gamma [K16198]
YWHAH (103899539): 14-3-3 protein eta [K16198]
103902517: protocadherin alpha-C1 [K16493]
103902519: protocadherin beta-15-like [K16494]
103902520: LOW QUALITY PROTEIN: protocadherin beta-15-like [K16494]
103898306: protocadherin gamma subfamily B [K16496]
103898304: protocadherin gamma subfamily C [K16497]
PCDH9 (103895920): protocadherin delta 1 [K16498]
PCDH20 (103895964): protocadherin delta 1 [K16498]
PCDH7 (103897079): protocadherin delta 1 [K16498]
PCDH1 (103898956): protocadherin delta 1 [K16498]
103899476: protocadherin delta 1 [K16498]
PCDH8 (103895913): protocadherin 12/17/18, delta 2 [K16499]
PCDH17 (103895915): protocadherin 12/17/18, delta 2 [K16499]
PCDH12 (103898957): protocadherin 12/17/18, delta 2 [K16499]
103899562: protocadherin 12/17/18, delta 2 [K16499]
PCDH19 (103901282): protocadherin 12/17/18, delta 2 [K16499, K28837]
PCDH18 (103908015): protocadherin 12/17/18, delta 2 [K16499]
PCDH10 (103908036): protocadherin 12/17/18, delta 2 [K16499]
PCDH15 (103895488): protocadherin-15 [K16500]
FAT1 (103897381): protocadherin Fat 1 isoform X3 [K16506]
FAT2 (103904553): protocadherin Fat 2 [K16506]
FAT3 (103904762): protocadherin Fat 3 [K16506]
DCHS1 (103901134): protocadherin-16/23 [K16507]
DCHS2 (103902320): protocadherin-16/23 [K16507]
FAT4 (103907350): protocadherin Fat 4 [K16669]
WTIP (103901906): Wilms tumor protein 1-interacting protein [K16682]
NF2 (103896505): merlin [K16684]
103905626: merlin [K16684]
WWC1 (103904284): protein KIBRA [K16685]
SAV1 (103907639): scaffold protein salvador [K16686]
YAP1 (103905922): transcriptional coactivator YAP1 [K16687]
WWTR1 (103903175): WW domain-containing transcription regulator protein 1 [K16820]
ACTR2 (103908584): actin-related protein 2 isoform X1 [K17260]
ROCK2 (103895854): LOW QUALITY PROTEIN: rho-associated protein kinase 2 [K17388; EC 2.7.11.39]
ACTR3B (103905990): actin-related protein 3B [K18584]
ACTR3 (103908601): actin-related protein 3 [K18584]
SHOC2 (103897732): leucine-rich repeat protein SHOC2 [K19613]
ANKRD6 (103901099): ankyrin repeat domain-containing protein 6 isoform X1 [K21435]
USH1C (103906833): harmonin [K21877]
USH1G (103899228): Usher syndrome type-1G protein [K21878]
TMC3 (103896718): transmembrane channel-like protein [K21988]
TMC6 (103899054): transmembrane channel-like protein [K21988]
TMC5 (103900852): transmembrane channel-like protein [K21988]
TMC7 (103900901): transmembrane channel-like protein [K21988]
TMC1 (103903981): transmembrane channel-like protein [K21988]
TMC2 (103908134): transmembrane channel-like protein [K21988]
CDH26 (103894544): cadherin 26 [K22658]
LIMA1 (103894919): LIM domain and actin-binding protein 1 [K23026]
EVL (103900202): Ena/VASP-like protein [K23487]
CTNND2 (103897031): catenin delta-2 [K23491]
CIB2 (103894593): calcium and integrin-binding protein 2 [K23837]
LHFPL2 (103899781): LHFPL tetraspan subfamily member protein [K23893]
LHFPL3 (103907010): LHFPL tetraspan subfamily member protein [K23893]
LHFPL6 (103907924): LHFPL tetraspan subfamily member protein [K23893]
TMIE (103900365): transmembrane inner ear expressed protein [K23907]
PKP3 (103906291): plakophilin 3 [K28841]

The pathway described above: Cadherin signaling - Aptenodytes forsteri (emperor penguin)
KEGG pathway afor04519
